Protein translocation > nucleus
Malus domestica, MapMan bin assignment (PLAZA 5.0)

Identifier: 23.5
Parent bin: Protein translocation
Child terms with annotated genes: Protein translocation > nucleus > nucleocytoplasmic transport (119)

Protein translocation > nucleus > nucleocytoplasmic transport (119):
MD00G1107400 MD00G1128300 MD01G1017700 MD01G1083100 MD01G1152200 MD01G1223400 MD01G1234500 MD02G1032900 MD02G1037500 MD02G1161300 MD02G1207800 MD02G1257800 MD03G1004600 MD03G1004700 MD03G1065200 MD04G1000200 MD04G1000400 MD04G1000600 MD04G1028800 MD04G1060900 MD04G1163100 MD04G1192100 MD04G1196000 MD04G1216400 MD04G1230100
MD05G1116500 MD05G1125000 MD05G1161100 MD05G1162400 MD05G1225200 MD05G1240600 MD05G1278400 MD05G1341700 MD06G1054200 MD06G1054400 MD06G1103700 MD06G1112600 MD06G1116200 MD06G1126300 MD06G1183500 MD07G1063100 MD07G1110700 MD07G1118000 MD07G1151800 MD07G1209900 MD07G1220900 MD07G1258000 MD07G1294100 MD07G1307000 MD08G1143300
MD08G1215300 MD08G1221600 MD08G1234100 MD09G1000300 MD09G1178100 MD09G1181500 MD09G1205800 MD09G1214400 MD10G1009800 MD10G1119400 MD10G1119500 MD10G1119600 MD10G1127800 MD10G1218600 MD10G1218800 MD10G1257000 MD10G1281400 MD10G1315300 MD11G1001000 MD11G1005300 MD11G1005500 MD11G1005800 MD11G1069900 MD12G1080600 MD12G1112000
MD12G1123100 MD12G1176600 MD12G1204400 MD12G1208700 MD12G1232900 MD13G1020400 MD13G1116800 MD13G1121000 MD13G1158900 MD13G1187000 MD14G1076700 MD14G1101000 MD14G1101100 MD14G1122800 MD14G1133100 MD14G1134000 MD14G1142000 MD14G1189400 MD15G1093200 MD15G1120100 MD15G1120300 MD15G1177700 MD15G1275400 MD15G1317600 MD15G1386700
MD15G1399200 MD15G1412300 MD15G1412500 MD15G1425400 MD16G1018500 MD16G1018600 MD16G1051700 MD16G1117500 MD16G1121000 MD16G1139700 MD16G1159100 MD16G1187900 MD16G1217600 MD17G1026700 MD17G1113600 MD17G1148600 MD17G1167700 MD17G1186700 MD17G1196800
